# Phosphotransferase system (PTS) - Isosphaera pallida
KEGG pathway ipa02060
Organism: Isosphaera pallida (Prokaryotes > Bacteria > Planctomycetota > Isosphaera)
The steps and any description are KEGG's general ones. This genome's genes are matched to them by orthology.
Class: Environmental Information Processing > Membrane transport

The phosphoenolpyruvate (PEP)-dependent phosphotransferase system (PTS) is a major mechanism used by bacteria for uptake of carbohydrates, particularly hexoses, hexitols, and disaccharides, where the source of energy is from PEP. The PTS consists of two general components, enzyme I (EI) and histidine phosphocarrier protein (HPr), and of membrane-bound sugar specific permeases (enzymes II). Each enzyme II (EII) complex consists of one or two hydrophobic integral membrane domains (domains C and D) and two hydrophilic domains (domains A and B). EII complexes may exist as distinct proteins or as a single multidomain protein. The PTS catalyzes the uptake of carbohydrates and their conversion into their respective phosphoesters during transport. There are four successive phosphoryl transfers in the PTS. Initial autophosphorylation of EI, using PEP as a substrate, is followed by transfer of the phosphoryl group from EI to HPr. EIIA catalyzes the self-phosphoryl transfer from HPr after which the phosphoryl group is transferred to histidine or cysteine residues of EIIB. The sugar is transported through the membrane-bound EIIC and is phosphorylated by the appropriate sugar-specific EIIB.

Interactions and regulation (reference wiring, genes placed by orthology):
Isop_0677 [ptsI] activates Isop_1108 [ptsH] by phosphorylation.
Nitrogen is linked to Isop_0370 [ptsN]/Isop_1109 [ptsN] (relation type not given).

Genes:
Isop_0677: phosphoenolpyruvate-protein phosphotransferase [K08483; EC 2.7.3.9]
Isop_1108: Phosphotransferase system, phosphocarrier protein HPr [K02784]
Isop_0370: PTS IIA-like nitrogen-regulatory protein PtsN [K02806; EC 2.7.1.-]
Isop_1109: PTS IIA-like nitrogen-regulatory protein PtsN [K02806; EC 2.7.1.-]
